# Sulfur relay system - Aptenodytes forsteri (emperor penguin)
KEGG pathway afor04122
Organism: Aptenodytes forsteri (emperor penguin) (Eukaryotes > Animals > Birds > other Neoaves)
Genes are placed on KEGG's reference pathway by orthology. The organism may not use every step.
Only part of this genome's gene assignments is listed here.
Class: Genetic Information Processing > Folding, sorting and degradation

Interactions and regulation (reference wiring, genes placed by orthology)
NFS1 activates MPST/103907846 [TST].
MPST/103907846 [TST] activates MOCS3.
NFS1 activates MOCS3.
URM1 activates MOCS3.
MOCS2/103905155 [MOCS2B] binds MOCS3.

Genes
MPST (103907721): thiosulfate/3-mercaptopyruvate sulfurtransferase [K01011; EC 2.8.1.1, 2.8.1.2]
103907846: thiosulfate/3-mercaptopyruvate sulfurtransferase [K01011; EC 2.8.1.1, 2.8.1.2]
MOCS2 (103893408): molybdopterin synthase catalytic subunit [K03635; EC 2.8.1.12]
103905155: molybdopterin synthase catalytic subunit [K03635; EC 2.8.1.12]
NFS1 (103902240): cysteine desulfurase [K04487; EC 2.8.1.7]
MOCS3 (103894662): adenylyltransferase and sulfurtransferase [K11996; EC 2.7.7.80, 2.8.1.11]
URM1 (103905354): ubiquitin related modifier 1 [K12161]
